Lipoprotein biosynthesis (signal peptide cleavage) in Candidatus Manganitrophus noduliformans

Class: Protein modification. Proteins placed by automatic annotation (unreviewed entries).

Other members. Genes: lspA (MNODULE_04055, A0A7X6DMN7), lspA (MNODULE_13685, A0A7X6DRF5)
